Polynucleobacter paneuropaeus MWH-Valk-A4
=========================================

Carbohydrate-active enzymes of this genome, by CAZy family (locus or protein name [GenBank protein]).
Taxonomy ID: 2527775
Lineage: cellular organisms; Bacteria; Pseudomonadati; Pseudomonadota; Betaproteobacteria; Burkholderiales; Burkholderiaceae; Polynucleobacter
Glycoside Hydrolases (GH) in 8 proteins; GlycosylTransferases (GT) in 32 proteins; Carbohydrate Esterases (CE) in 1 proteins; Carbohydrate-Binding Modules (CBM) in 1 proteins

GH3 (1): G6729_06370 (NagZ) [QWC98013.1]
GH23 (3): G6729_01940 [QWC97223.1]; G6729_05475 [QWC98629.1]; G6729_08735 [QWC98672.1]
GH33 (1): G6729_06185 [QWC97978.1]
GH73 (1): G6729_04075 (FlgJ) [QWC97606.1]
GH102 (1): G6729_00825 [QWC97027.1]
GH103 (1): G6729_06610 [QWC98059.1]
GT2 (6): G6729_02230 [QWC97275.1]; G6729_05250 [QWC97814.1]; G6729_01735 [QWC97190.1]; G6729_01325 [QWC97116.1]; G6729_02235 [QWC97276.1]; G6729_06265 [QWC97994.1]
GT4 (4): G6729_01610 [QWC97167.1]; G6729_05330 [QWC97826.1]; G6729_01740 [QWC97191.1]; G6729_00705 [QWC97005.1]
GT9 (4): G6729_02225 [QWC97274.1]; G6729_03210 [QWC98593.1]; G6729_07925 (WaaF) [QWC98294.1]; G6729_01370 (WaaC) [QWC97124.1]
GT10 (1): G6729_01335 [QWC97118.1]
GT11 (1): G6729_01730 [QWC97189.1]
GT19 (1): G6729_03095 (LpxB) [QWC97430.1]
GT25 (2): G6729_03980 [QWC97588.1]; G6729_01320 [QWC97115.1]
GT28 (1): G6729_00910 (MurG) [QWC98553.1]
GT30 (1): G6729_07810 [QWC98272.1]
GT51 (2): G6729_00495 [QWC96967.1]; G6729_01170 (MtgA) [QWC97087.1]
GT83 (1): G6729_06255 [QWC97992.1]
GT104 (1): G6729_06360 (EarP) [QWC98011.1]
GT119 (2): G6729_00905 (FtsW) [QWC97041.1]; G6729_08865 (RodA) [QWC98463.1]
GTnc (5): G6729_00710 [QWC97006.1]; G6729_01675 [QWC97178.1]; G6729_04000 [QWC97591.1]; G6729_00700 [QWC97004.1]; G6729_01310 [QWC97113.1]
CE11 (1): G6729_00945 [QWC98554.1]
CBM50 (1): G6729_03585 [QWC97523.1]